Organism: Saccharopolyspora rhizosphaerae. Proteins placed by automatic annotation (unreviewed entries).

Sub-pathway: phosphatidylethanolamine from CDP-diacylglycerol
Step 2 of 2: phosphatidylserine decarboxylase (EC 4.1.1.65). Genes: psd (EIL87_11030, A0A3R8QBL9)
  a 1,2-diacyl-sn-glycero-3-phospho-L-serine + H(+) = a 1,2-diacyl-sn-glycero-3-phosphoethanolamine + CO2 [RHEA:20828]

Pathway: phosphatidylethanolamine biosynthesis (phospholipid metabolism) in Saccharopolyspora rhizosphaerae.
